IMP biosynthesis via de novo pathway in Paenibacillus ginsengarvi

Class: Purine metabolism. Proteins placed by automatic annotation (unreviewed entries).

Sub-pathway: N(1)-(5-phospho-D-ribosyl)glycinamide from 5-phospho-alpha-D-ribose 1-diphosphate
Step 1 of 2: amidophosphoribosyltransferase (EC 2.4.2.14). Genes: purF (D7M11_15925, A0A3B0CIE3)
  5-phospho-beta-D-ribosylamine + L-glutamate + diphosphate = 5-phospho-alpha-D-ribose 1-diphosphate + L-glutamine + H2O [RHEA:14905]
Step 2 of 2: phosphoribosylamine--glycine ligase (EC 6.3.4.13). Genes: purD (D7M11_15900, A0A3B0CEZ7)
  5-phospho-beta-D-ribosylamine + glycine + ATP = N(1)-(5-phospho-beta-D-ribosyl)glycinamide + ADP + phosphate + H(+) [RHEA:17453]

Sub-pathway: N(2)-formyl-N(1)-(5-phospho-D-ribosyl)glycinamide from N(1)-(5-phospho-D-ribosyl)glycinamide (10-formyl THF route)
Step 1 of 1: phosphoribosylglycinamide formyltransferase 1 (EC 2.1.2.2). Genes: purN (D7M11_15915, A0A3B0CCK4), purN (D7M11_10155, A0A3B0CKM7)
  N(1)-(5-phospho-beta-D-ribosyl)glycinamide + (6R)-10-formyltetrahydrofolate = N(2)-formyl-N(1)-(5-phospho-beta-D-ribosyl)glycinamide + (6S)-5,6,7,8-tetrahydrofolate + H(+) [RHEA:15053]

Sub-pathway: N(2)-formyl-N(1)-(5-phospho-D-ribosyl)glycinamide from N(1)-(5-phospho-D-ribosyl)glycinamide (formate route)
Step 1 of 1: phosphoribosylglycinamide formyltransferase 2 (EC 6.3.1.21). Genes: purT (D7M11_12725, A0A3B0CG56)
  N(1)-(5-phospho-beta-D-ribosyl)glycinamide + formate + ATP = N(2)-formyl-N(1)-(5-phospho-beta-D-ribosyl)glycinamide + ADP + phosphate + H(+) [RHEA:24829]

Sub-pathway: 5-amino-1-(5-phospho-D-ribosyl)imidazole from N(2)-formyl-N(1)-(5-phospho-D-ribosyl)glycinamide
Step 1 of 2: phosphoribosylformylglycinamidine synthase (EC 6.3.5.3). Genes: purS (D7M11_15940, A0A3B0CFM2), purL (D7M11_15930, A0A3B0CGU5)
  N(2)-formyl-N(1)-(5-phospho-beta-D-ribosyl)glycinamide + L-glutamine + ATP + H2O = 2-formamido-N(1)-(5-O-phospho-beta-D-ribosyl)acetamidine + L-glutamate + ADP + phosphate + H(+) [RHEA:17129]
Step 1 of 2: phosphoribosylformylglycinamidine synthase (EC 6.3.5.3); glutaminase (EC 3.5.1.2). Genes: purQ (D7M11_15935, A0A3B0CIB7)
  N(2)-formyl-N(1)-(5-phospho-beta-D-ribosyl)glycinamide + L-glutamine + ATP + H2O = 2-formamido-N(1)-(5-O-phospho-beta-D-ribosyl)acetamidine + L-glutamate + ADP + phosphate + H(+) [RHEA:17129]
  L-glutamine + H2O = L-glutamate + NH4(+) [RHEA:15889]
Step 2 of 2: phosphoribosylformylglycinamidine cyclo-ligase (EC 6.3.3.1). Genes: D7M11_11795 (A0A3B0CI02), purM (D7M11_15920, A0A3B0CJ94)
  2-formamido-N(1)-(5-O-phospho-beta-D-ribosyl)acetamidine + ATP = 5-amino-1-(5-phospho-beta-D-ribosyl)imidazole + ADP + phosphate + H(+) [RHEA:23032]

Sub-pathway: 5-amino-1-(5-phospho-D-ribosyl)imidazole-4-carboxylate from 5-amino-1-(5-phospho-D-ribosyl)imidazole (N5-CAIR route)
Step 1 of 2: 5-(carboxyamino)imidazole ribonucleotide synthase (EC 6.3.4.18). Genes: purK (D7M11_15955, A0A3B0CF07)
  5-amino-1-(5-phospho-beta-D-ribosyl)imidazole + hydrogencarbonate + ATP = 5-carboxyamino-1-(5-phospho-D-ribosyl)imidazole + ADP + phosphate + 2 H(+) [RHEA:19317]
Step 2 of 2: 5-(carboxyamino)imidazole ribonucleotide mutase (EC 5.4.99.18). Genes: purE (D7M11_15960, A0A3B0CEA6)
  5-carboxyamino-1-(5-phospho-D-ribosyl)imidazole + H(+) = 5-amino-1-(5-phospho-D-ribosyl)imidazole-4-carboxylate [RHEA:13193]

Sub-pathway: 5-amino-1-(5-phospho-D-ribosyl)imidazole-4-carboxamide from 5-amino-1-(5-phospho-D-ribosyl)imidazole-4-carboxylate
Step 1 of 2: phosphoribosylaminoimidazolesuccinocarboxamide synthase (EC 6.3.2.6). Genes: purC (D7M11_35685, A0A3B0AJP7), purC (D7M11_15945, A0A3B0CHF1), purC (D7M11_06460, A0A3B0CJX9)
  5-amino-1-(5-phospho-D-ribosyl)imidazole-4-carboxylate + L-aspartate + ATP = (2S)-2-[5-amino-1-(5-phospho-beta-D-ribosyl)imidazole-4-carboxamido]succinate + ADP + phosphate + 2 H(+) [RHEA:22628]
Step 2 of 2: adenylosuccinate lyase (EC 4.3.2.2). Genes: purB (D7M11_15950, A0A3B0CGA9)
  N(6)-(1,2-dicarboxyethyl)-AMP = fumarate + AMP [RHEA:16853]
  (2S)-2-[5-amino-1-(5-phospho-beta-D-ribosyl)imidazole-4-carboxamido]succinate = 5-amino-1-(5-phospho-beta-D-ribosyl)imidazole-4-carboxamide + fumarate [RHEA:23920]

Sub-pathway: formate from 10-formyl-5,6,7,8-tetrahydrofolate
Step 1 of 1: formyltetrahydrofolate deformylase (EC 3.5.1.10). Genes: purU (D7M11_17435, A0A3B0CC52)
  (6R)-10-formyltetrahydrofolate + H2O = (6S)-5,6,7,8-tetrahydrofolate + formate + H(+) [RHEA:19833]
